IMP biosynthesis via de novo pathway in Micromonospora chersina

Class: Purine metabolism. Proteins placed by automatic annotation (unreviewed entries).

Sub-pathway: IMP from 5-formamido-1-(5-phospho-D-ribosyl)imidazole-4-carboxamide
Step 1 of 1: IMP cyclohydrolase (EC 3.5.4.10); phosphoribosylaminoimidazolecarboxamide formyltransferase (EC 2.1.2.3). Genes: purH (GA0070603_4858, A0A1C6VR15)
  IMP + H2O = 5-formamido-1-(5-phospho-D-ribosyl)imidazole-4-carboxamide [RHEA:18445]
  (6R)-10-formyltetrahydrofolate + 5-amino-1-(5-phospho-beta-D-ribosyl)imidazole-4-carboxamide = 5-formamido-1-(5-phospho-D-ribosyl)imidazole-4-carboxamide + (6S)-5,6,7,8-tetrahydrofolate [RHEA:22192]

Sub-pathway: N(1)-(5-phospho-D-ribosyl)glycinamide from 5-phospho-alpha-D-ribose 1-diphosphate
Step 1 of 2: amidophosphoribosyltransferase (EC 2.4.2.14). Genes: purF (GA0070603_3786, A0A1C6VDJ4)
  5-phospho-beta-D-ribosylamine + L-glutamate + diphosphate = 5-phospho-alpha-D-ribose 1-diphosphate + L-glutamine + H2O [RHEA:14905]
Step 2 of 2: phosphoribosylamine--glycine ligase (EC 6.3.4.13). Genes: purD (GA0070603_3813, A0A1C6VE24)
  5-phospho-beta-D-ribosylamine + glycine + ATP = N(1)-(5-phospho-beta-D-ribosyl)glycinamide + ADP + phosphate + H(+) [RHEA:17453]

Sub-pathway: N(2)-formyl-N(1)-(5-phospho-D-ribosyl)glycinamide from N(1)-(5-phospho-D-ribosyl)glycinamide (10-formyl THF route)
Step 1 of 1: phosphoribosylglycinamide formyltransferase 1 (EC 2.1.2.2). Genes: purN (GA0070603_4857, A0A1C6VR06)
  N(1)-(5-phospho-beta-D-ribosyl)glycinamide + (6R)-10-formyltetrahydrofolate = N(2)-formyl-N(1)-(5-phospho-beta-D-ribosyl)glycinamide + (6S)-5,6,7,8-tetrahydrofolate + H(+) [RHEA:15053]

Sub-pathway: 5-amino-1-(5-phospho-D-ribosyl)imidazole from N(2)-formyl-N(1)-(5-phospho-D-ribosyl)glycinamide
Step 1 of 2: phosphoribosylformylglycinamidine synthase (EC 6.3.5.3). Genes: purL (GA0070603_3790, A0A1C6VEK0), purS (GA0070603_3792, A0A1C6VEM2)
  N(2)-formyl-N(1)-(5-phospho-beta-D-ribosyl)glycinamide + L-glutamine + ATP + H2O = 2-formamido-N(1)-(5-O-phospho-beta-D-ribosyl)acetamidine + L-glutamate + ADP + phosphate + H(+) [RHEA:17129]
Step 1 of 2: phosphoribosylformylglycinamidine synthase (EC 6.3.5.3); glutaminase (EC 3.5.1.2). Genes: purQ (GA0070603_3791, A0A1C6VDK7)
  N(2)-formyl-N(1)-(5-phospho-beta-D-ribosyl)glycinamide + L-glutamine + ATP + H2O = 2-formamido-N(1)-(5-O-phospho-beta-D-ribosyl)acetamidine + L-glutamate + ADP + phosphate + H(+) [RHEA:17129]
  L-glutamine + H2O = L-glutamate + NH4(+) [RHEA:15889]
Step 2 of 2: phosphoribosylformylglycinamidine cyclo-ligase (EC 6.3.3.1). Genes: purM (GA0070603_3785, A0A1C6VDL5)
  2-formamido-N(1)-(5-O-phospho-beta-D-ribosyl)acetamidine + ATP = 5-amino-1-(5-phospho-beta-D-ribosyl)imidazole + ADP + phosphate + H(+) [RHEA:23032]

Sub-pathway: 5-amino-1-(5-phospho-D-ribosyl)imidazole-4-carboxylate from 5-amino-1-(5-phospho-D-ribosyl)imidazole (N5-CAIR route)
Step 1 of 2: 5-(carboxyamino)imidazole ribonucleotide synthase (EC 6.3.4.18). Genes: purK (GA0070603_3071, A0A1C6V2X3)
  5-amino-1-(5-phospho-beta-D-ribosyl)imidazole + hydrogencarbonate + ATP = 5-carboxyamino-1-(5-phospho-D-ribosyl)imidazole + ADP + phosphate + 2 H(+) [RHEA:19317]
Step 2 of 2: 5-(carboxyamino)imidazole ribonucleotide mutase (EC 5.4.99.18). Genes: purE (GA0070603_3070, A0A1C6V333)
  5-carboxyamino-1-(5-phospho-D-ribosyl)imidazole + H(+) = 5-amino-1-(5-phospho-D-ribosyl)imidazole-4-carboxylate [RHEA:13193]

Sub-pathway: 5-amino-1-(5-phospho-D-ribosyl)imidazole-4-carboxamide from 5-amino-1-(5-phospho-D-ribosyl)imidazole-4-carboxylate
Step 1 of 2: phosphoribosylaminoimidazolesuccinocarboxamide synthase (EC 6.3.2.6). Genes: purC (GA0070603_4965, A0A1C6VRP7)
  5-amino-1-(5-phospho-D-ribosyl)imidazole-4-carboxylate + L-aspartate + ATP = (2S)-2-[5-amino-1-(5-phospho-beta-D-ribosyl)imidazole-4-carboxamido]succinate + ADP + phosphate + 2 H(+) [RHEA:22628]
Step 2 of 2: adenylosuccinate lyase (EC 4.3.2.2). Genes: GA0070603_3795 (A0A1C6VF43)
  (2S)-2-[5-amino-1-(5-phospho-beta-D-ribosyl)imidazole-4-carboxamido]succinate = 5-amino-1-(5-phospho-beta-D-ribosyl)imidazole-4-carboxamide + fumarate [RHEA:23920]
  N(6)-(1,2-dicarboxyethyl)-AMP = fumarate + AMP [RHEA:16853]
